Amino sugar and nucleotide sugar metabolism - Amphiura filiformis
KEGG pathway afil00520
Organism: Amphiura filiformis (Eukaryotes > Animals > other Deuterostomes > Echinoderms)
The steps and any description are KEGG's general ones. This genome's genes are matched to them by orthology.
Only part of this genome's gene assignments is listed here.
Class: Metabolism > Glycan biosynthesis and metabolism

## UDP-GlcNAc biosynthesis, eukaryotes, Fru-6P => UDP-GlcNAc (module M00892, complete in this genome)
(1) D-Fructose 6-phosphate => D-Glucosamine 6-phosphate. Reaction R00768.
(2) D-Glucosamine 6-phosphate => N-Acetyl-D-glucosamine 6-phosphate. Acetyl-CoA + D-Glucosamine 6-phosphate <=> CoA + N-Acetyl-D-glucosamine 6-phosphate (R02058, EC 2.3.1.4). Catalysed by glucosamine-phosphate N-acetyltransferase: 140153068.
(3) N-Acetyl-D-glucosamine 6-phosphate <=> N-Acetyl-alpha-D-glucosamine 1-phosphate (R08193, EC 5.4.2.3). Catalysed by phosphoacetylglucosamine mutase: 140149011.
(4) N-Acetyl-alpha-D-glucosamine 1-phosphate => UDP-N-acetyl-alpha-D-glucosamine. UTP + N-Acetyl-alpha-D-glucosamine 1-phosphate <=> Diphosphate + UDP-N-acetyl-alpha-D-glucosamine (R00416, EC 2.7.7.23). Catalysed by UDP-N-acetylglucosamine/UDP-N-acetylgalactosamine diphosphorylase: 140165887.

## UDP-Glc biosynthesis, Glc => UDP-Glc (module M00549, complete in this genome)
(1) alpha-D-Glucose => alpha-D-Glucose 6-phosphate. Reaction R01786 or R02189.
(2) alpha-D-Glucose 6-phosphate <=> D-Glucose 1-phosphate. D-Glucose 1-phosphate <=> alpha-D-Glucose 6-phosphate (R00959, EC 5.4.2.2). Catalysed by phosphoglucomutase: 140167987; phosphoglucomutase / phosphopentomutase: 140161389.
(3) D-Glucose 1-phosphate <=> UDP-glucose. UTP + D-Glucose 1-phosphate <=> Diphosphate + UDP-glucose (R00289, EC 2.7.7.9). Catalysed by UTP--glucose-1-phosphate uridylyltransferase: 140152515.

## UDP-Gal biosynthesis, Gal => UDP-Gal (module M00554, complete in this genome)
(1) alpha-D-Galactose => alpha-D-Galactose 1-phosphate. ATP + alpha-D-Galactose <=> ADP + alpha-D-Galactose 1-phosphate (R01092, EC 2.7.1.6). Catalysed by galactokinase: 140164915.
(2) alpha-D-Galactose 1-phosphate <=> UDP-alpha-D-galactose. UDP-glucose + alpha-D-Galactose 1-phosphate <=> D-Glucose 1-phosphate + UDP-alpha-D-galactose (R00955, EC 2.7.7.12). Catalysed by UDPglucose--hexose-1-phosphate uridylyltransferase: 140171734.

## GDP-Man biosynthesis, Fru-6P => GDP-Man (module M01000, complete in this genome)
(1) D-Fructose 6-phosphate <=> D-Mannose 6-phosphate. D-Mannose 6-phosphate <=> D-Fructose 6-phosphate (R00772, EC 5.3.1.8). Catalysed by mannose-6-phosphate isomerase: 140154866.
(2) D-Mannose 6-phosphate <=> D-Mannose 1-phosphate (R01818, EC 5.4.2.8). Catalysed by phosphomannomutase: 140151524.
(3) D-Mannose 1-phosphate <=> GDP-mannose. Reaction R00885.

## UDP-Xyl/L-Ara biosynthesis, UDP-Glc => UDP-Xyl => UDP-L-Ala (module M00997, partly present)
(1) UDP-glucose => UDP-glucuronate. UDP-glucose + H2O + 2 NAD+ <=> UDP-glucuronate + 2 NADH + 2 H+ (R00286, EC 1.1.1.22). Catalysed by UDPglucose 6-dehydrogenase: 140171347.
(2) UDP-glucuronate => UDP-D-xylose. UDP-glucuronate <=> UDP-D-xylose + CO2 (R01384, EC 4.1.1.35). Catalysed by UDP-glucuronate decarboxylase: 140156045.
(3) UDP-D-xylose <=> UDP-L-arabinose. Reaction R01473.

## Further reactions
N-Acetyl-alpha-D-galactosamine 1-phosphate <=> UDP-N-acetyl-D-galactosamine. UTP + N-Acetyl-alpha-D-galactosamine 1-phosphate <=> Diphosphate + UDP-N-acetyl-D-galactosamine (R10183, EC 2.7.7.83). Catalysed by UDP-N-acetylglucosamine/UDP-N-acetylgalactosamine diphosphorylase: 140165887.
N-Acetyl-D-glucosamine => N-Acetyl-D-glucosamine 6-phosphate. ATP + N-Acetyl-D-glucosamine <=> ADP + N-Acetyl-D-glucosamine 6-phosphate (R01201, EC 2.7.1.59). Catalysed by N-acetylglucosamine kinase: 140149120.
L-Fucose 1-phosphate <=> GDP-L-fucose. GTP + L-Fucose 1-phosphate <=> Diphosphate + GDP-L-fucose (R01951, EC 2.7.7.30). Catalysed by fucose-1-phosphate guanylyltransferase: 140139487.
D-Glucuronate => D-Glucuronate 1-phosphate. ATP + D-Glucuronate <=> ADP + D-Glucuronate 1-phosphate (R01476, EC 2.7.1.43). Catalysed by glucuronokinase: 140170193.
D-Glucosamine 6-phosphate => D-Fructose 6-phosphate. D-Glucosamine 6-phosphate + H2O <=> D-Fructose 6-phosphate + Ammonia (R00765, EC 3.5.99.6). Catalysed by glucosamine-6-phosphate deaminase: 140143875.
Chitin => N-Acetyl-D-glucosamine. Chitin + H2O <=> N-Acetyl-D-glucosamine + Chitin (R01206, EC 3.2.1.14). Catalysed by chitinase: 140140005, 140156454, 140164069, 140164107, 140167415.
N-Acetyl-D-glucosamine <=> N-Acetyl-D-mannosamine (R01207, EC 5.1.3.8). Catalysed by N-acylglucosamine 2-epimerase: 140148536.
N-Acetyl-D-mannosamine => N-Acetyl-D-mannosamine 6-phosphate. ATP + N-Acetyl-D-mannosamine <=> ADP + N-Acetyl-D-mannosamine 6-phosphate (R02705, EC 2.7.1.60). Catalysed by bifunctional UDP-N-acetylglucosamine 2-epimerase / N-acetylmannosamine kinase: 140163038.
Chitin => Chitobiose. Chitin + H2O <=> Chitobiose + Chitin (R02334, EC 3.2.1.14). Catalysed by chitinase: 140140005, 140156454, 140164069, 140164107, 140167415.
Chitobiose => N-Acetyl-D-glucosamine. Chitobiose + H2O <=> 2 N-Acetyl-D-glucosamine (R00022, EC 3.2.1.52). Catalysed by hexosaminidase: 140152954.
alpha-D-Glucose 6-phosphate <=> beta-D-Fructose 6-phosphate (R02740, EC 5.3.1.9). Catalysed by glucose-6-phosphate isomerase: 140135891.
alpha-D-Glucose 6-phosphate <=> D-Fructose 6-phosphate (R13199, EC 5.3.1.9). Catalysed by glucose-6-phosphate isomerase: 140135891.
N-Acetyl-D-galactosamine => N-Acetyl-alpha-D-galactosamine 1-phosphate. N-Acetyl-D-galactosamine + ATP <=> N-Acetyl-alpha-D-galactosamine 1-phosphate + ADP (R08967, EC 2.7.1.157). Catalysed by N-acetylgalactosamine kinase: 140158682.

## Modules complete in this genome
UDP-Glc biosynthesis, Glc => UDP-Glc (M00549)
UDP-Gal biosynthesis, Gal => UDP-Gal (M00554)
UDP-GlcNAc biosynthesis, eukaryotes, Fru-6P => UDP-GlcNAc (M00892)
UDP-GlcNAc biosynthesis, GlcNAc => UDP-GlcNAc (M01003)
GDP-Man biosynthesis, Man => GDP-Man (M01015)
GDP-Man biosynthesis, Fru-6P => GDP-Man (M01000)
